EMBL GEMs Lactobacillus silagei JCM 19001 IWT126: Nucleotide Salvage Pathway
Organism: Lactobacillus silagei JCM 19001 IWT126
71 reactions and 40 genes.
The model file names no subsystems; reactions are grouped by the subsystem or pathway that their identifiers have in BiGG, VMH, KEGG or MetaCyc, so a group may be only a fragment of its pathway.

reaction | equation | compartment | EC | gene rule | PMID
ADK1: Adenylate kinase | AMP + ATP <=> 2 ADP | cytosol | 2.7.4.3 | WP_054653963.1 | -
ATPHs: ATP amine hydrolysis (spontaneous) | ATP + H+ + H2O => ITP + Ammonium | cytosol | 3.5.4.18 | none (spontaneous) | -
ADK4: Adentylate kinase (ITP) | AMP + ITP <=> ADP + IDP | cytosol | - | - | -
NTP10: Nucleoside-triphosphatase (ITP) | H2O + ITP => H+ + IDP + Phosphate | cytosol | 3.6.1.5 | WP_089136664.1 | -
NTPP9: Nucleoside triphosphate pyrophosphorylase (itp) | H2O + ITP => H+ + IMP + Diphosphate | cytosol | 3.6.1.8 | WP_054654568.1 | -
CSND: Cytosine deaminase | Cytosine + H+ + H2O => Ammonium + Uracil | cytosol | 3.5.4.1 | WP_054653595.1 or WP_089136457.1 | -
DURADx: Dihydrouracil dehydrogenase (NAD) | 5,6-dihydrouracil + NAD+ <=> H+ + NADH + Uracil | cytosol | 1.3.1.1 | WP_054654534.1 and WP_089136808.1 | -
DURIPP: Deoxyuridine phosphorylase | Deoxyuridine + Phosphate <=> 2-Deoxy-D-ribose 1-phosphate + Uracil | cytosol | 2.4.2.4 | WP_054656184.1 | -
PUNP2: Purine-nucleoside phosphorylase (Deoxyadenosine) | Deoxyadenosine + Phosphate <=> 2-Deoxy-D-ribose 1-phosphate + Adenine | cytosol | 2.4.2.1 | WP_054656182.1 | -
PUNP4: Purine-nucleoside phosphorylase (Deoxyguanosine) | Deoxyguanosine + Phosphate <=> 2-Deoxy-D-ribose 1-phosphate + Guanine | cytosol | 2.4.2.4 | WP_054656182.1 | -
PUNP6: Purine-nucleoside phosphorylase (Deoxyinosine) | Deoxyinosine + Phosphate <=> 2-Deoxy-D-ribose 1-phosphate + Hypoxanthine | cytosol | 2.4.2.4 | WP_054656182.1 | -
TMDPP: Thymidine phosphorylase | Phosphate + Thymidine <=> 2-Deoxy-D-ribose 1-phosphate + Thymine | cytosol | 2.4.2.4 | WP_054656184.1 | -
HXPRT: Hypoxanthine phosphoribosyltransferase (Hypoxanthine) | Hypoxanthine + 5-Phospho-alpha-D-ribose 1-diphosphate => IMP + Diphosphate | cytosol | 2.4.2.8 | WP_054656452.1 | -
PUNP5: Purine-nucleoside phosphorylase (Inosine) | Inosine + Phosphate <=> Hypoxanthine + Alpha-D-Ribose 1-phosphate | cytosol | 2.4.2.15 | WP_054656182.1 | -
PUNP1: Purine-nucleoside phosphorylase (Adenosine) | Adenosine + Phosphate <=> Adenine + Alpha-D-Ribose 1-phosphate | cytosol | 2.4.2.1 | WP_054656182.1 | -
ADPT: Adenine phosphoribosyltransferase | Adenine + 5-Phospho-alpha-D-ribose 1-diphosphate => AMP + Diphosphate | cytosol | 2.4.2.8 | WP_089136054.1 or WP_089137061.1 or WP_089137307.1 | -
PUNP3: Purine-nucleoside phosphorylase (Guanosine) | Guanosine + Phosphate <=> Guanine + Alpha-D-Ribose 1-phosphate | cytosol | 2.4.2.15 | WP_054656182.1 | -
GUAPRT: Guanine phosphoribosyltransferase | Guanine + 5-Phospho-alpha-D-ribose 1-diphosphate => GMP + Diphosphate | cytosol | 2.4.2.8 | WP_054656452.1 or WP_089136054.1 or WP_089137061.1 or WP_089137307.1 | -
GK1: Guanylate kinase (GMP:ATP) | ATP + GMP <=> ADP + GDP | cytosol | 2.7.4.8 | WP_054653746.1 or WP_089136590.1 | -
NTD9: 5'-nucleotidase (GMP) | GMP + H2O => Guanosine + Phosphate | cytosol | 3.1.3.5 | WP_089136764.1 | -
PUNP7: Purine-nucleoside phosphorylase (Xanthosine) | Phosphate + Xanthosine <=> Alpha-D-Ribose 1-phosphate + Xanthine | cytosol | 2.4.2.1 | WP_054656182.1 | -
PYNP2r: Pyrimidine-nucleoside phosphorylase (uracil) | Phosphate + Uridine <=> Alpha-D-Ribose 1-phosphate + Uracil | cytosol | 2.4.2.3 | WP_054656184.1 | -
UPPRT: Uracil phosphoribosyltransferase | 5-Phospho-alpha-D-ribose 1-diphosphate + Uracil => Diphosphate + UMP | cytosol | 2.4.2.9 | WP_089136527.1 or WP_089137127.1 | -
NTD2: 5'-nucleotidase (UMP) | H2O + UMP => Phosphate + Uridine | cytosol | 3.1.3.5 | WP_089135999.1 or WP_089136764.1 or WP_089136940.1 | -
URIK1: Uridine kinase  ATPUridine | ATP + Uridine => ADP + H+ + UMP | cytosol | 2.7.1.48 | WP_089136620.1 | -
UMPK: UMP kinase | ATP + UMP <=> ADP + UDP | cytosol | 2.7.4.4 | WP_054655460.1 or WP_089137081.1 | -
URIK2: Uridine kinase (GTP:Uridine) | GTP + Uridine => GDP + H+ + UMP | cytosol | 2.7.1.48 | WP_089136620.1 | -
XPPT: Xanthine phosphoribosyltransferase | 5-Phospho-alpha-D-ribose 1-diphosphate + Xanthine => Diphosphate + Xanthosine 5'-phosphate | cytosol | 2.4.2.8 | WP_054654023.1 or WP_089137307.1 | -
NTD10: 5'-nucleotidase (XMP) | H2O + Xanthosine 5'-phosphate => Phosphate + Xanthosine | cytosol | 3.1.3.5 | WP_089136764.1 | -
XTSNH: Xanthosine hydrolase | H2O + Xanthosine => D-Ribose + Xanthine | cytosol | 3.2.2.1 | WP_054653651.1 or WP_054654894.1 | -
CYTK1: Cytidylate kinase (CMP) | ATP + CMP <=> ADP + CDP | cytosol | 2.7.4.25 | WP_089137081.1 | -
RNDR3: Ribonucleoside-diphosphate reductase (CDP) | CDP + Reduced thioredoxin => DCDP + H2O + Oxidized thioredoxin | cytosol | 1.17.4.1 | WP_054655952.1 or (WP_054654179.1 and WP_089136455.1) | -
CYTK2: Cytidylate kinase (dCMP) | ATP + DCMP <=> ADP + DCDP | cytosol | 2.7.4.25 | WP_089137081.1 | -
DADK: Deoxyadenylate kinase | ATP + DAMP <=> ADP + DADP | cytosol | 2.7.4.3 | WP_054653963.1 or WP_089137085.1 | -
DGK1: Deoxyguanylate kinase (dGMP:ATP) | ATP + DGMP <=> ADP + DGDP | cytosol | 2.7.4.8 | WP_054653746.1 or WP_089136590.1 | -
GTPHs: GTP amine hydrolysis (spontaneous) | GTP + H+ + H2O => Ammonium + XTP | cytosol | - | none (spontaneous) | -
NTPP11: Nucleoside triphosphate pyrophosphorylase (xtp) | H2O + XTP => H+ + Diphosphate + Xanthosine 5'-phosphate | cytosol | 3.6.1.66 | WP_054654568.1 | -
INSH: Inosine hydrolase | H2O + Inosine => Hypoxanthine + D-Ribose | cytosol | 3.2.2.8 | WP_054653651.1 or WP_054654894.1 | -
NDPK2: Nucleoside-diphosphate kinase (ATP:UDP) | ATP + UDP <=> ADP + UTP | cytosol | 2.7.4.6 | - | -
RNTR4: Ribonucleoside triphosphate reductase  UTP | Reduced thioredoxin + UTP => DUTP + H2O + Oxidized thioredoxin | cytosol | 1.17.4.2 | WP_089137191.1 or (WP_054655789.1 and WP_089136644.1) | -
NDPK6: Nucleoside-diphosphate kinase (ATP:dUDP) | ATP + DUDP <=> ADP + DUTP | cytosol | 2.7.4.6 | - | -
NNATr: Nicotinate-nucleotide adenylyltransferase | ATP + H+ + Nicotinate D-ribonucleotide <=> Deamino-NAD+ + Diphosphate | cytosol | 2.7.7.18 | WP_089136631.1 | -
NTD3: 5'-nucleotidase (dCMP) | DCMP + H2O => Deoxycytidine + Phosphate | cytosol | 3.1.3.89 | WP_089136764.1 | -
NTD4: 5'-nucleotidase (CMP) | CMP + H2O => Cytidine + Phosphate | cytosol | 3.1.3.91 | WP_089136764.1 | -
CYTDK1: ATP:cytidine 5'-phosphotransferase | ATP + Cytidine => ADP + CMP + H+ | cytosol | 2.7.1.48 | WP_089136620.1 | -
CYTDK2: Cytidine kinase (GTP) | Cytidine + GTP => CMP + GDP + H+ | cytosol | 2.7.1.48 | WP_089136620.1 | -
NTD6: 5'-nucleotidase (dAMP) | DAMP + H2O => Deoxyadenosine + Phosphate | cytosol | 3.1.3.89 | WP_089136764.1 | -
NTD7: 5'-nucleotidase (AMP) | AMP + H2O => Adenosine + Phosphate | cytosol | 3.1.3.5 | WP_089136764.1 | -
ADNK1: Adenosine kinase | Adenosine + ATP => ADP + AMP + H+ | cytosol | 2.7.1.74 | WP_089136737.1 | -
NTD8: 5'-nucleotidase (dGMP) | DGMP + H2O => Deoxyguanosine + Phosphate | cytosol | 3.1.3.89 | WP_089136764.1 | -
NTP3: Nucleoside-triphosphatase (GTP) | GTP + H2O => GDP + H+ + Phosphate | cytosol | 3.6.5.6 | WP_089136664.1 | -
NTP5: Nucleoside-triphosphatase (CTP) | CTP + H2O => CDP + H+ + Phosphate | cytosol | 3.6.1.5 | WP_089136664.1 | -
PDE1: 3',5'-cyclic-nucleotide phosphodiesterase | CAMP + H2O => AMP + H+ | cytosol | 3.1.4.53 | WP_089136319.1 | -
PYK3: Pyruvate kinase(3) | GDP + H+ + Phosphoenolpyruvate => GTP + Pyruvate | cytosol | 2.7.1.40 | - | -
RNDR1: Ribonucleoside-diphosphate reductase (ADP) | ADP + Reduced thioredoxin => DADP + H2O + Oxidized thioredoxin | cytosol | 1.17.4.1 | WP_054655952.1 | -
RNDR2: Ribonucleoside-diphosphate reductase (GDP) | GDP + Reduced thioredoxin => DGDP + H2O + Oxidized thioredoxin | cytosol | 1.17.4.1 | WP_054655952.1 or (WP_054654179.1 and WP_089136455.1) | -
RNDR4: Ribonucleoside-diphosphate reductase (UDP) | Reduced thioredoxin + UDP => DUDP + H2O + Oxidized thioredoxin | cytosol | 1.17.4.1 | WP_054655952.1 | -
URIDK2r: Uridylate kinase (dUMP) | ATP + DUMP <=> ADP + DUDP | cytosol | 2.7.4.9 | WP_054654174.1 or WP_054655460.1 or WP_089137081.1 | -
RNTR1: Ribonucleoside triphosphate reductase  ATP | ATP + Reduced thioredoxin => DATP + H2O + Oxidized thioredoxin | cytosol | 1.17.4.2 | WP_089137191.1 or (WP_054655789.1 and WP_089136644.1) | -
DATPHs: DATP amine hydrolysis (spontaneous) | DATP + H+ + H2O => DITP + Ammonium | cytosol | - | none (spontaneous) | -
NTPP10: Nucleoside triphosphate pyrophosphorylase (ditp) | DITP + H2O => DIMP + H+ + Diphosphate | cytosol | 3.6.1.66 | WP_054654568.1 | -
NTD12: 5'-nucleotidase (dIMP) | DIMP + H2O => Deoxyinosine + Phosphate | cytosol | - | - | -
RNTR2: Ribonucleoside triphosphate reductase  GTP | GTP + Reduced thioredoxin => DGTP + H2O + Oxidized thioredoxin | cytosol | 1.17.4.2 | WP_089137191.1 or (WP_054655789.1 and WP_089136644.1) | -
RNTR3: Ribonucleoside triphosphate reductase  CTP | CTP + Reduced thioredoxin => DCTP + H2O + Oxidized thioredoxin | cytosol | 1.17.4.2 | WP_089137191.1 or (WP_054655789.1 and WP_089136644.1) | -
DTMPK: DTMP kinase | ATP + DTMP <=> ADP + DTDP | cytosol | 2.7.4.9 | WP_054654174.1 | -
NDPK4: Nucleoside-diphosphate kinase (ATP:dTDP) | ATP + DTDP <=> ADP + DTTP | cytosol | 2.7.4.6 | - | -
DURIK1: Deoxyuridine kinase (ATP:Deoxyuridine) | ATP + Deoxyuridine => ADP + DUMP + H+ | cytosol | 2.7.1.21 | WP_089136524.1 | -
NTD1: 5'-nucleotidase (dUMP) | DUMP + H2O => Deoxyuridine + Phosphate | cytosol | 3.1.3.89 | WP_089135999.1 or WP_089136764.1 or WP_089136940.1 | -
TMDS: Thymidylate synthase | DUMP + 5,10-Methylenetetrahydrofolate => 7,8-Dihydrofolate + DTMP | cytosol | 2.1.1.45 | WP_089136225.1 or WP_089137087.1 | -
NTD5: 5'-nucleotidase (dTMP) | DTMP + H2O => Phosphate + Thymidine | cytosol | 3.1.3.89 | WP_089135999.1 or WP_089136764.1 or WP_089136940.1 | -
TMDK1: Thymidine kinase (ATP:thymidine) | ATP + Thymidine => ADP + DTMP + H+ | cytosol | 2.7.1.21 | WP_089136524.1 | -

Genes: WP_054653963.1, WP_089136737.1, WP_089136054.1, WP_089137061.1, WP_089137307.1, WP_054653595.1, WP_089136457.1, WP_089136620.1, WP_089137081.1, WP_089137085.1, WP_054653746.1, WP_089136590.1, WP_054654174.1, WP_054654534.1, WP_089136808.1, WP_089136524.1, WP_054656184.1, WP_054656452.1, WP_054653651.1, WP_054654894.1, WP_089136631.1, WP_089135999.1, WP_089136764.1, WP_089136940.1, WP_089136664.1, WP_054654568.1, WP_089136319.1, WP_054656182.1, WP_054655952.1, WP_054654179.1, WP_089136455.1, WP_089137191.1, WP_054655789.1, WP_089136644.1, WP_089136225.1, WP_089137087.1, WP_054655460.1, WP_089136527.1, WP_089137127.1, WP_054654023.1